Peptidoglycan recycling in Neisseria lactamica

Class: Cell wall biogenesis. Proteins placed by automatic annotation (unreviewed entries).

Member: anhydro-N-acetylmuramic acid kinase (EC 2.7.1.170). Genes: anmK (NCTC10616_01405, A0A378VNP6)
  1,6-anhydro-N-acetyl-beta-muramate + ATP + H2O = N-acetyl-D-muramate 6-phosphate + ADP + H(+) [RHEA:24952]
Member: UDP-N-acetylmuramate L-alanyl-gamma-D-glutamyl-meso-2,6-diaminoheptanedioate ligase (EC 6.3.2.45). Genes: mpl (NCTC10616_00669, A0A378VJQ3)
  UDP-N-acetyl-alpha-D-muramate + L-alanyl-gamma-D-glutamyl-meso-2,6-diaminopimelate + ATP = UDP-N-acetyl-alpha-D-muramoyl-L-alanyl-gamma-D-glutamyl-meso-2,6-diaminopimelate + ADP + phosphate + H(+) [RHEA:29563]
Other members. Genes: nagZ (NCTC10616_00145, A0A378VI24)
